Fluorobenzoate degradation - Hydrogenobaculum sp. Y04AAS1
KEGG pathway hya00364
Organism: Hydrogenobaculum sp. Y04AAS1 (Prokaryotes > Bacteria > Aquificota > Hydrogenobaculum)
Genes are placed on KEGG's reference pathway by orthology. The organism may not use every step.
Class: Metabolism > Xenobiotics biodegradation and metabolism

Reactions
- 5-Fluoromuconolactone => 2-Maleylacetate. 5-Fluoromuconolactone + H2O <=> 2-Maleylacetate + Hydrofluoric acid (R08120, EC 3.1.1.45). Catalysed by carboxymethylenebutenolidase: HY04AAS1_1199.
- 4-Fluoromuconolactone => 2-Maleylacetate. 4-Fluoromuconolactone + H2O <=> 2-Maleylacetate + Hydrofluoric acid (R08121, EC 3.1.1.45). Catalysed by carboxymethylenebutenolidase: HY04AAS1_1199.
